Organism: Populus trichocarpa
Source: PlantRegMap
Method: promoter scan with the factor's binding motif, no further support

Genes with the motif in their promoter (273):
Potri.004G175300, Potri.T167800, Potri.005G185500, Potri.T056300, Potri.001G400600, Potri.012G106600, Potri.004G235800, Potri.007G066400, Potri.004G201800, Potri.009G078100, Potri.019G026200, Potri.002G119100, Potri.001G309600, Potri.001G231600, Potri.T018700, Potri.006G253400, Potri.019G025800, Potri.014G063000, Potri.008G060900, Potri.006G008400, Potri.011G110700, Potri.012G075500, Potri.005G021400, Potri.019G026500, Potri.018G133900,
Potri.005G212300, Potri.017G074800, Potri.005G115400, Potri.002G023300, Potri.004G197400, Potri.012G104900, Potri.001G361800, Potri.014G145200, Potri.002G055700, Potri.003G013700, Potri.007G140600, Potri.006G110700, Potri.008G053200, Potri.011G082800, Potri.006G015500, Potri.T168800, Potri.019G026000, Potri.003G027600, Potri.017G107100, Potri.003G052200, Potri.001G282900, Potri.006G133300, Potri.010G218000, Potri.013G122100, Potri.002G148500,
Potri.002G110100, Potri.003G028200, Potri.002G133600, Potri.016G052300, Potri.T033000, Potri.010G136500, Potri.003G052300, Potri.011G019600, Potri.007G031200, Potri.004G004100, Potri.001G346800, Potri.004G226300, Potri.001G208700, Potri.011G018900, Potri.013G113800, Potri.010G088100, Potri.009G168000, Potri.014G052700, Potri.010G049600, Potri.016G056000, Potri.T041100, Potri.018G020000, Potri.018G119500, Potri.005G254200, Potri.019G025900,
Potri.001G095500, Potri.019G019800, Potri.016G133400, Potri.001G133400, Potri.004G072500, Potri.015G015600, Potri.018G075000, Potri.004G177400, Potri.007G039800, Potri.009G163100, Potri.009G073200, Potri.011G017800, Potri.006G105800, Potri.009G066900, Potri.017G053200, Potri.016G138400, Potri.007G135800, Potri.T166000, Potri.001G244000, Potri.012G101500, Potri.006G214800, Potri.003G202800, Potri.005G200700, Potri.008G086800, Potri.004G105600,
Potri.007G064000, Potri.003G094100, Potri.019G025400, Potri.001G171400, Potri.004G006600, Potri.004G177300, Potri.004G094000, Potri.015G015500, Potri.011G142300, Potri.005G207000, Potri.012G032400, Potri.009G144600, Potri.017G154400, Potri.010G170100, Potri.017G004100, Potri.T166200, Potri.011G016600, Potri.008G192200, Potri.011G137100, Potri.008G026400, Potri.005G212200, Potri.T123200, Potri.014G037200, Potri.T165000, Potri.001G197100,
Potri.010G182000, Potri.T018200, Potri.019G106000, Potri.005G246800, Potri.006G220500, Potri.T040800, Potri.006G057900, Potri.008G014800, Potri.003G059400, Potri.009G070600, Potri.006G201300, Potri.008G002500, Potri.011G016400, Potri.008G167300, Potri.010G116600, Potri.015G113500, Potri.008G048600, Potri.019G026800, Potri.001G315000, Potri.005G067400, Potri.005G015700, Potri.012G085500, Potri.001G376500, Potri.006G051800, Potri.002G183200,
Potri.004G024200, Potri.010G200500, Potri.003G027200, Potri.017G151400, Potri.001G186700, Potri.011G126600, Potri.001G454900, Potri.017G140100, Potri.010G102100, Potri.004G049300, Potri.005G246000, Potri.018G077300, Potri.005G052500, Potri.015G128000, Potri.010G150600, Potri.012G018500, Potri.002G128300, Potri.011G161600, Potri.017G072000, Potri.003G200000, Potri.013G044500, Potri.008G214300, Potri.005G081800, Potri.017G150700, Potri.016G076000,
Potri.010G062500, Potri.T002400, Potri.011G008300, Potri.001G232200, Potri.016G142900, Potri.005G228800, Potri.013G036300, Potri.004G109700, Potri.001G426800, Potri.010G216000, Potri.005G086700, Potri.002G211700, Potri.002G148700, Potri.008G178800, Potri.003G013200, Potri.016G057200, Potri.014G187100, Potri.005G121500, Potri.011G140300, Potri.012G084800, Potri.009G089600, Potri.011G081200, Potri.004G126000, Potri.013G052400, Potri.019G129100,
Potri.007G099000, Potri.004G200100, Potri.002G100900, Potri.019G085400, Potri.002G199800, Potri.019G026700, Potri.003G168400, Potri.001G379100, Potri.010G157000, Potri.005G013100, Potri.018G100800, Potri.008G112900, Potri.001G424300, Potri.001G231900, Potri.008G110700, Potri.003G080400, Potri.T027900, Potri.005G068600, Potri.011G149600, Potri.006G211700, Potri.015G098200, Potri.008G121700, Potri.013G081700, Potri.001G254100, Potri.019G026400,
Potri.009G168300, Potri.009G164700, Potri.001G456200, Potri.002G036700, Potri.010G094200, Potri.T178400, Potri.007G138200, Potri.006G109600, Potri.010G045700, Potri.019G105600, Potri.001G390300, Potri.002G226100, Potri.019G109800, Potri.010G055400, Potri.001G006500, Potri.006G017000, Potri.006G010600, Potri.007G039300, Potri.018G122700, Potri.017G113500, Potri.015G034900, Potri.006G006300, Potri.007G085600, Potri.002G124700, Potri.004G205100,
Potri.014G049900, Potri.016G027300, Potri.008G088700, Potri.009G017100, Potri.005G233400, Potri.010G175700, Potri.009G110700, Potri.003G165800, Potri.013G152100, Potri.013G152000, Potri.001G282100, Potri.005G016100, Potri.005G058900, Potri.017G102000, Potri.001G232500, Potri.014G183300, Potri.002G113500, Potri.008G117300, Potri.006G244700, Potri.004G230200, Potri.001G380500, Potri.002G183300, Potri.T031600

Regulon: Potri.013G048000 targets
